Organism: Arsenicicoccus cauae. Proteins placed by automatic annotation (unreviewed entries).

Sub-pathway: UDP from UMP (UMPK route)
Step 1 of 1: UMP kinase (EC 2.7.4.22). Genes: pyrH (GGG17_08970, A0A6I3IYT4)
  UMP + ATP = UDP + ADP [RHEA:24400]

Sub-pathway: CTP from UDP
Step 2 of 2: CTP synthase (glutamine hydrolyzing) (EC 6.3.4.2). Genes: pyrG (GGG17_07465, A0A6I3IXY8)
  UTP + L-glutamine + ATP + H2O = CTP + L-glutamate + ADP + phosphate + 2 H(+) [RHEA:26426]
  L-glutamine + H2O = L-glutamate + NH4(+) [RHEA:15889]
  UTP + NH4(+) + ATP = CTP + ADP + phosphate + 2 H(+) [RHEA:16597]

Pathway: CTP biosynthesis via de novo pathway (pyrimidine metabolism) in Arsenicicoccus cauae.
